Organism: Lotus japonicus
Source: MapMan bin assignment (PLAZA 5.0)

Genes assigned to this bin (1):
- Lj3g0015758

MapMan bin: RNA processing > RNA surveillance > exosome complex > associated co-factor activities > poly(A) RNA polymerase (TRF4)
Identifier: 16.4.1.2.5
Parent bin: RNA processing > RNA surveillance > exosome complex > associated co-factor activities
